# External stimuli response > symbiont > symbiosis signalling pathway > calcium cation channel (DMI1/Pollux/Castor)

Organism: Coffea canephora
Source: MapMan bin assignment (PLAZA 5.0)

Genes assigned to this bin (3):
- Cc02_g23070
- Cc00_g20710
- Cc03_g14450

Identifier: 26.10.1.4
Parent bin: External stimuli response > symbiont > symbiosis signalling pathway
